7,8-dihydroneopterin triphosphate biosynthesis in Cutaneotrichosporon oleaginosum

Class: Cofactor biosynthesis. Proteins placed by automatic annotation (unreviewed entries).

Other members. Genes: CC85DRAFT_283043 (A0A0J1BB10)
